Pyridoxal phosphate biosynthesis in Cyanobium gracile PCC 6307

Genome GCF_000316515.1 (Cyanobacteriota); 4 of 8 orthologous groups present.

- dxs, Deoxyxylulose-5-phosphate synthase (COG1154; EC 2.2.1.7): CYAGR_RS02905 (WP_015108269.1, 639 aa)
  D-glyceraldehyde 3-phosphate + pyruvate + H(+) = 1-deoxy-D-xylulose 5-phosphate + CO2
- pdxA, 4-hydroxy-L-threonine phosphate dehydrogenase PdxA (COG1995; EC 1.1.1.262): CYAGR_RS10945 (WP_015109875.1, 342 aa)
  4-(phosphooxy)-L-threonine + NAD(+) = 3-amino-2-oxopropyl phosphate + CO2 + NADH
- pdxJ, Pyridoxine 5'-phosphate synthase PdxJ (COG0854; EC 2.6.99.2): CYAGR_RS04230 (WP_015108539.1, 249 aa)
  3-amino-2-oxopropyl phosphate + 1-deoxy-D-xylulose 5-phosphate = pyridoxine 5'-phosphate + phosphate + 2 H2O + H(+)
- pdxH, Pyridoxine/pyridoxamine 5'-phosphate oxidase (COG0259; EC 1.4.3.5): CYAGR_RS09370 (WP_015109562.1, 223 aa)
  (1) pyridoxamine 5'-phosphate + O2 + H2O = pyridoxal 5'-phosphate + H2O2 + NH4(+). (2) pyridoxine 5'-phosphate + O2 = pyridoxal 5'-phosphate + H2O2
Not found in this genome: PdxB (COG1052), pdxK (COG2240), SNZ1 (COG0214), SNZ2 (COG0311)
